A KEGG organism pathway
Organism: Pedobacter endophyticus (Prokaryotes > Bacteria > Bacteroidota > Pedobacter)
The steps and any description are KEGG's general ones. This genome's genes are matched to them by orthology.

Reaction sequence 1:
(1) D-Fructose 6-phosphate <=> D-Mannose 6-phosphate. D-Mannose 6-phosphate <=> D-Fructose 6-phosphate (R00772, EC 5.3.1.8). Catalysed by mannose-6-phosphate isomerase: IZT61_18690.
(2) D-Mannose 6-phosphate <=> D-Mannose 1-phosphate (R01818, EC 5.4.2.8). Catalysed by phosphomannomutase: glmM (IZT61_21030).
(3) D-Mannose 1-phosphate => GDP-mannose. GTP + D-Mannose 1-phosphate <=> Diphosphate + GDP-mannose (R00885, EC 2.7.7.13). Catalysed by mannose-1-phosphate guanylyltransferase: IZT61_03155.

Reaction sequence 2:
(1) GDP-mannose => GDP-4-dehydro-6-deoxy-D-mannose. GDP-mannose <=> GDP-4-dehydro-6-deoxy-D-mannose + H2O (R00888, EC 4.2.1.47). Catalysed by GDPmannose 4,6-dehydratase: gmd (IZT61_14735), gmd (IZT61_01270).
(2) GDP-4-dehydro-6-deoxy-D-mannose => GDP-L-fucose. GDP-L-fucose + NADP+ <=> GDP-4-dehydro-6-deoxy-D-mannose + NADPH + H+ (R05692, EC 1.1.1.271). Catalysed by GDP-L-fucose synthase: IZT61_01265, IZT61_11330.

Further reactions:
* D-Fructose => D-Fructose 6-phosphate. ATP + D-Fructose <=> ADP + D-Fructose 6-phosphate (R00760, EC 2.7.1.4). Catalysed by fructokinase: IZT61_10850.
* D-Fructose 6-phosphate => D-Fructose 1,6-bisphosphate. ATP + D-Fructose 6-phosphate <=> ADP + D-Fructose 1,6-bisphosphate (R00756, EC 2.7.1.11). Catalysed by 6-phosphofructokinase 1: pfkA (IZT61_13405), pfkA (IZT61_07465).
* D-Fructose 1,6-bisphosphate => D-Fructose 6-phosphate. D-Fructose 1,6-bisphosphate + H2O <=> D-Fructose 6-phosphate + Orthophosphate (R00762, EC 3.1.3.11). Catalysed by fructose-1,6-bisphosphatase I: fbp (IZT61_04935).
* D-Fructose 1,6-bisphosphate <=> D-Glyceraldehyde 3-phosphate. D-Fructose 1,6-bisphosphate <=> Glycerone phosphate + D-Glyceraldehyde 3-phosphate (R01068, EC 4.1.2.13). Catalysed by fructose-bisphosphate aldolase, class II: fbaA (IZT61_20425).
* D-Glyceraldehyde 3-phosphate <=> Glycerone phosphate (R01015, EC 5.3.1.1). Catalysed by triosephosphate isomerase (TIM): IZT61_00355.
* D-Fructose 1-phosphate <=> Glycerone phosphate + D-Glyceraldehyde (R02568, EC 4.1.2.13). Catalysed by fructose-bisphosphate aldolase, class II: fbaA.
* L-Rhamnose <=> L-Rhamnulose (R02437, EC 5.3.1.14). Catalysed by L-rhamnose isomerase / sugar isomerase: IZT61_19090.
* L-Rhamnulose 1-phosphate => (S)-Lactaldehyde + Glycerone phosphate. L-Rhamnulose 1-phosphate <=> Glycerone phosphate + (S)-Lactaldehyde (R02263, EC 4.1.2.19). Catalysed by rhamnulose-1-phosphate aldolase: rhaD (IZT61_15860).
* 2,4-Diketo-3-deoxy-L-fuconate => (S)-Lactate. 2,4-Diketo-3-deoxy-L-fuconate + H2O <=> (S)-Lactate + Pyruvate (R10691, EC 3.7.1.26). Catalysed by 2,4-didehydro-3-deoxy-L-rhamnonate hydrolase: IZT61_02940.
* alpha-D-Glucose <=> D-Fructose (R00878, EC 5.3.1.5). Catalysed by xylose isomerase: xylA (IZT61_20220).
* L-Fucose <=> L-Fuculose (R03163, EC 5.3.1.25, 5.3.1.3). Catalysed by L-fucose/D-arabinose isomerase: IZT61_15865.
* D-Allose 6-phosphate <=> D-Allulose 6-phosphate (R09030, EC 5.3.1.6). Catalysed by ribose 5-phosphate isomerase B: rpiB (IZT61_11235).
* L-Fucono-1,5-lactone => L-Fuconate. L-Fucono-1,5-lactone + H2O <=> L-Fuconate (R10689, EC 3.1.1.120). Catalysed by L-fucono-1,5-lactonase: IZT61_02950.
* L-Fuconate => 2-Dehydro-3-deoxy-L-fuconate. L-Fuconate <=> 2-Dehydro-3-deoxy-L-fuconate + H2O (R03688, EC 4.2.1.68). Catalysed by L-fuconate dehydratase: IZT61_18555.
* beta-L-Fucopyranose => L-Fucono-1,5-lactone. beta-L-Fucopyranose + NADP+ <=> L-Fucono-1,5-lactone + NADPH + H+ (R13105, EC 1.1.1.435). Catalysed by L-fucose dehydrogenase: IZT61_02665.

Compounds on the reference map, across all species:
D-Fructose 6-phosphate; D-Fructose; GDP-mannose; Glycerone phosphate; D-Glyceraldehyde 3-phosphate; D-Mannose; (S)-Lactate; L-Sorbose; alpha-D-Glucose; D-Mannose 6-phosphate; GDP-L-fucose; D-Fructose 1,6-bisphosphate; Mannitol; (S)-Lactaldehyde; Mannan; L-Rhamnose; D-Glyceraldehyde; D-Mannose 1-phosphate; D-Mannitol 1-phosphate; beta-D-Fructose 2,6-bisphosphate; D-Sorbitol; L-Rhamnulose; GDP-D-mannuronate; L-Fucose; D-Fructose 1-phosphate; Sorbitol 6-phosphate; L-Fuculose 1-phosphate; L-Rhamnulose 1-phosphate; GDP-4-dehydro-6-deoxy-D-mannose; Fructan; D-Allose; L-Fuconate; L-Fuculose; (Alginate)n; L-Rhamnonate; L-Rhamnofuranose; 1,4-beta-D-Mannan; Sorbose 1-phosphate; D-Allose 6-phosphate; GDP-6-deoxy-D-talose; L-Fucose 1-phosphate; L-Rhamnono-1,4-lactone; GDP-6-deoxy-D-mannose; beta-D-Fructose 2-phosphate; 2-Dehydro-3-deoxy-L-fuconate; 2-Dehydro-3-deoxy-L-rhamnonate; (beta-D-Mannuronate)n; Oligouronide with 4-deoxy-alpha-L-erythro-hex-4-enopyranuronosyl group; ADP-mannose; 2-(alpha-D-Mannosyl)-3-phosphoglycerate; 2-O-(alpha-D-Mannosyl)-D-glycerate; L-Fucono-1,5-lactone; D-Allulose 6-phosphate; 2,4-Diketo-3-deoxy-L-fuconate; beta-L-Fucopyranose

The pathway described above: Fructose and mannose metabolism - Pedobacter endophyticus
KEGG pathway pex00051
Class: Metabolism > Carbohydrate metabolism

Modules complete in this genome:
* GDP-L-Fuc biosynthesis, GDP-Man => GDP-L-Fuc (M01016)
* GDP-Man biosynthesis, Fru-6P => GDP-Man (M01000)

Related pathways:
* Glycolysis / Gluconeogenesis; Galactose metabolism; Ascorbate and aldarate metabolism; Amino sugar and nucleotide sugar metabolism; Pyruvate metabolism
